Protein biosynthesis > translation initiation > Pre-Initiation Complex (PIC) module > eIF3 mRNA-to-PIC binding complex > component eIF3e
Spirodela polyrhiza, MapMan bin assignment (PLAZA 5.0)

Identifier: 17.4.1.3.5
Parent bin: Protein biosynthesis > translation initiation > Pre-Initiation Complex (PIC) module > eIF3 mRNA-to-PIC binding complex

Genes assigned to this bin (1):
- Spipo6G0033700
